Cell cycle organisation > organellar DNA replication > RNA primer removal > mitochondrial RNA exonuclease
Elaeis guineensis, MapMan bin assignment (PLAZA 5.0)

Identifier: 13.5.6.2
Parent bin: Cell cycle organisation > organellar DNA replication > RNA primer removal

Genes assigned to this bin (1):
- p5.00_sc00123_p0068
